Pathway: Lysine biosynthesis - Methanobrevibacter intestini G0370_i3
KEGG pathway mine00300
Organism: Methanobrevibacter intestini G0370_i3
Genes are placed on KEGG's reference pathway by orthology. The organism may not use every step.
Only part of this genome's gene assignments is listed here.
Class: Metabolism > Amino acid metabolism

Reactions
  (2S,4S)-4-Hydroxy-2,3,4,5-tetrahydrodipicolinate => 2,3,4,5-Tetrahydrodipicolinate. 2,3,4,5-Tetrahydrodipicolinate + NAD+ + H2O <=> (2S,4S)-4-Hydroxy-2,3,4,5-tetrahydrodipicolinate + NADH + H+ (R04198, EC 1.17.1.8). Catalysed by 4-hydroxy-tetrahydrodipicolinate reductase: dapB (ACMC9J_02395).
  (2S,4S)-4-Hydroxy-2,3,4,5-tetrahydrodipicolinate => 2,3,4,5-Tetrahydrodipicolinate. 2,3,4,5-Tetrahydrodipicolinate + NADP+ + H2O <=> (2S,4S)-4-Hydroxy-2,3,4,5-tetrahydrodipicolinate + NADPH + H+ (R04199, EC 1.17.1.8). Catalysed by 4-hydroxy-tetrahydrodipicolinate reductase: dapB.
  LL-2,6-Diaminoheptanedioate <=> meso-2,6-Diaminoheptanedioate (R02735, EC 5.1.1.7). Catalysed by diaminopimelate epimerase: dapF (ACMC9J_05330).
